Pathway: Chloroalkane and chloroalkene degradation - Methanococcoides methylutens
KEGG pathway mmet00625
Organism: Methanococcoides methylutens (Prokaryotes > Archaea > Methanobacteriota > Methanococcoides)
Genes are placed on KEGG's reference pathway by orthology. The organism may not use every step.
Class: Metabolism > Xenobiotics biodegradation and metabolism

[Reactions]
* Chloroacetaldehyde => Chloroacetic acid. Chloroacetaldehyde + NAD+ + H2O <=> Chloroacetic acid + NADH + H+ (R05286, EC 1.2.1.3). Catalysed by aldehyde dehydrogenase (NAD+): MCMEM_1620.
* trans-3-Chloroallyl aldehyde => trans-3-Chloroacrylic acid. trans-3-Chloroallyl aldehyde + H2O <=> trans-3-Chloroacrylic acid + 2 H+ (R05237, EC 1.2.1.3). Catalysed by aldehyde dehydrogenase (NAD+): MCMEM_1620.
* cis-3-Chloroallyl aldehyde => cis-3-Chloroacrylic acid. cis-3-Chloroallyl aldehyde + H2O <=> cis-3-Chloroacrylic acid + 2 H+ (R05238, EC 1.2.1.3). Catalysed by aldehyde dehydrogenase (NAD+): MCMEM_1620.
